One subsystem of ccrgem Chondrus 1.3, a genome-scale metabolic model of Chondrus crispus: 3 reactions and 2 genes.

- 2 H2O + XLLG xyloglucan oligosaccharide → XXXG xyloglucan oligosaccharide + 2 Galactose in the cytosol. xyloglucan XLLG oligosaccharide β-galactosidase, encoded by (CHC_T00008905001_1) or (CHC_T00008606001_1).
- H2O + XXLG xyloglucan oligosaccharide → Galactose + XXXG xyloglucan oligosaccharide in the cytosol. xyloglucan XXLG oligosaccharide β-galactosidase, encoded by (CHC_T00008905001_1) or (CHC_T00008606001_1).
- XLXG xyloglucan oligosaccharide + H2O → Galactose + XXXG xyloglucan oligosaccharide in the cytosol. xyloglucan XLXG oligosaccharide β-galactosidase, encoded by (CHC_T00008905001_1) or (CHC_T00008606001_1).

Genes: CHC_T00008905001_1, CHC_T00008606001_1

Subsystem: xyloglucan degradation II (exoglucanase)